One subsystem of EMBL GEMs Altererythrobacter epoxidivorans CGMCC 1 7731, a genome-scale metabolic model of Altererythrobacter epoxidivorans CGMCC 1 7731: 67 reactions and 46 genes.
The model file names no subsystems; reactions are grouped by the subsystem or pathway that their identifiers have in BiGG, VMH, KEGG or MetaCyc, so a group may be only a fragment of its pathway.

1. 5-dehydro-D-gluconate reductase, EC 1.1.1.69
   5-Dehydro-D-gluconate + H+ + NADPH <=> D-Gluconate + NADP+  (cytosol)
   Genes: WP_061923480.1

2. N-acetylmuramate 6-phosphate hydrolase, EC 4.2.1.126
   N-acetylmuramate 6-phosphate + H2O => N-Acetyl-D-glucosamine 6-phosphate + D-Lactate  (cytosol)

3. N-acetylglucosamine-6-phosphate deacetylase, EC 3.5.1.25
   N-Acetyl-D-glucosamine 6-phosphate + H2O => Acetate + D-Glucosamine 6-phosphate  (cytosol)
   Genes: WP_061927997.1

4. Alcohol dehydrogenase (glycerol), EC 1.1.1.72
   D-Glyceraldehyde + H+ + NADH <=> Glycerol + NAD+  (cytosol)
   Genes: WP_061923026.1 or WP_061926220.1

5. Glycerol kinase, EC 2.7.1.30
   ATP + Glycerol => ADP + Glycerol 3-phosphate + H+  (cytosol)
   Genes: WP_061926159.1

6. Glycerol-3-phosphate dehydrogenase (NADP), EC 1.1.1.94
   Glycerol 3-phosphate + NADP+ <=> Dihydroxyacetone phosphate + H+ + NADPH  (cytosol)
   Genes: WP_061923057.1

7. Alkaline phosphatase, EC 3.1.3.2
   Dihydroxyacetone phosphate + H2O => Dihydroxyacetone + Phosphate  (cytosol)
   Genes: WP_061926674.1

8. Alcohol dehydrogenase (butanol), EC 1.1.1, 1.1.1.-
   NAD+ + Butanol <=> Butanal + H+ + NADH  (cytosol)
   Genes: WP_061926220.1

9. Aldehyde dehydrogenase (butanal, NAD)
   Butanal + H2O + NAD+ => Butyrate (n-C4:0) + 2 H+ + NADH  (cytosol)
   Genes: WP_061926527.1

10. Aldehyde dehydrogenase (phenylacetaldehyde, NAD), EC 1.2.1.5
   H2O + NAD+ + Phenylacetaldehyde <=> 2 H+ + NADH + Phenylacetic acid  (cytosol)
   Genes: WP_061926527.1

11. Phenylacetate-CoA ligase, EC 6.2.1.30
   ATP + CoA + Phenylacetic acid => AMP + Phenylacetyl-CoA + Diphosphate  (cytosol)

12. Ring 1,2-phenylacetyl-CoA epoxidase (NADPH)
   H+ + NADPH + O2 + Phenylacetyl-CoA => H2O + NADP+ + Ring 1,2-epoxyphenylacetyl-CoA  (cytosol)

13. Ring 1,2-epoxyphenylacetyl-CoA isomerase (oxepin-CoA forming)
   Ring 1,2-epoxyphenylacetyl-CoA <=> 2-oxepin-2(3H)-ylideneacetyl-CoA  (cytosol)
   Genes: WP_061923353.1

14. Oxepin-CoA hydrolase/ 3-oxo-5,6-dehydrosuberyl-CoA semialdehyde dehydrogenase (NADP+)
   2-oxepin-2(3H)-ylideneacetyl-CoA + 2 H2O + NADP+ => 3-oxo-5,6-dehydrosuberyl-CoA + 2 H+ + NADPH  (cytosol)
   Genes: WP_061923020.1

15. 3-oxo-5,6-dehydrosuberyl-CoA thiolase, EC 2.3.1.223
   3-oxo-5,6-dehydrosuberyl-CoA + CoA => 2,3-dehydroadipyl-CoA + Acetyl-CoA  (cytosol)
   Genes: WP_061923353.1 and WP_061925932.1

16. 2,3-dehydroadipyl-CoA hydratase, EC 4.2.1.17
   2,3-dehydroadipyl-CoA + H2O <=> (3S)-3-Hydroxyadipyl-CoA  (cytosol)
   Genes: WP_061922289.1

17. 3-hydroxyadipyl-CoA dehydrogenase (NAD+), EC 1.1.1.35
   (3S)-3-Hydroxyadipyl-CoA + NAD+ <=> H+ + NADH + 3-Oxoadipyl-CoA  (cytosol)

18. Acetyl-CoA:hexanoate-CoA transferase, EC 2.8.3.8
   Acetyl-CoA + Hexanoate (n-C6:0) => Acetate + Hexanoyl-CoA (n-C6:0CoA)  (cytosol)

19. Aldehyde dehydrogenase (acetaldehyde, NAD), EC 1.2.1.5
   Acetaldehyde + H2O + NAD+ => Acetate + 2 H+ + NADH  (cytosol)
   Genes: WP_061926527.1 or WP_061926637.1

20. Aldehyde dehydrogenase (acetaldehyde, NADP), EC 1.2.1.5
   Acetaldehyde + H2O + NADP+ => Acetate + 2 H+ + NADPH  (cytosol)
   Genes: WP_061926637.1

21. Aldehyde dehydrogenase (propanal, NADP)
   H2O + NADP+ + Propanal => 2 H+ + NADPH + Propionate (n-C3:0)  (cytosol)
   Genes: WP_061926637.1

22. Acetate-CoA ligase (ADP-forming), EC 6.2.1.13
   ATP + CoA + Propionate (n-C3:0) => ADP + Phosphate + Propanoyl-CoA  (cytosol)
   Genes: WP_061922378.1

23. 2-methylcitrate synthase, EC 2.3.3.5
   H2O + Oxaloacetate + Propanoyl-CoA => 2-Methylcitrate + CoA + H+  (cytosol)

24. 2-methylcitrate dehydratase, EC 4.2.1.79
   2-Methylcitrate => Cis-2-Methylaconitate + H2O  (cytosol)

25. 2-methylisocitrate dehydratase, EC 4.2.1.99
   Cis-2-Methylaconitate + H2O <=> Methylisocitrate  (cytosol)
   Genes: WP_061921807.1

26. Methylisocitrate lyase, EC 4.1.3.30
   Methylisocitrate <=> Pyruvate + Succinate  (cytosol)

27. 3-oxoacid CoA-transferase (Succinyl-CoA: 3-methylbutanoate)
   Succinyl-CoA + 3-Methylbutanoic acid <=> Succinate + Isovaleryl-CoA  (cytosol)

28. 4-methyl-2-oxopentaoate dehydrogenase (ferredoxin)
   4-Methyl-2-oxopentanoate + CoA + Ferredoxin (oxidized form 4:2) <=> CO2 + H+ + Isovaleryl-CoA + Ferredoxin (reduced form 4:2)  (cytosol)

29. Pyruvate synthase
   2-Oxobutanoate + CoA + Ferredoxin (oxidized form 4:2) <=> CO2 + H+ + Propanoyl-CoA + Ferredoxin (reduced form 4:2)  (cytosol)

30. 3-methyl-2-oxopentanoate dehydrogenase (ferredoxin)
   (S)-3-Methyl-2-oxopentanoate + CoA + Ferredoxin (oxidized form 4:2) <=> CO2 + H+ + 2-Methylbutanoyl-CoA + Ferredoxin (reduced form 4:2)  (cytosol)

31. Allantoate amidohydrolase, EC 3.5.3.9
   Allantoate + 2 H+ + 2 H2O => CO2 + 2 Ammonium + (-)-Ureidoglycolate  (cytosol)

32. Altronate hydrolase, EC 4.2.1.7
   D-Altronate => 2-Dehydro-3-deoxy-D-gluconate + H2O  (cytosol)
   Genes: WP_061922348.1

33. 2-dehydro-3-deoxygluconokinase, EC 2.7.1.45
   2-Dehydro-3-deoxy-D-gluconate + ATP => 2-Dehydro-3-deoxy-D-gluconate 6-phosphate + ADP + H+  (cytosol)
   Genes: WP_061922324.1

34. L-fucose isomerase, EC 5.3.1.3
   D Arabinose <=> D-Ribulose  (cytosol)
   Genes: WP_061928072.1

35. L-arabinose isomerase, EC 5.3.1.4
   L-Arabinose <=> L-Ribulose  (cytosol)

36. L-ribulokinase (L-ribulose), EC 2.7.1.16
   ATP + L-Ribulose => ADP + H+ + L-Ribulose 5-phosphate  (cytosol)

37. L-ribulose-phosphate 4-epimerase, EC 5.1.3.4
   L-Ribulose 5-phosphate <=> D-Xylulose 5-phosphate  (cytosol)
   Genes: WP_061926200.1

38. Arginine deiminase, EC 3.5.3.6
   L-Arginine + H2O => L-Citrulline + Ammonium  (cytosol)
   Genes: WP_061924577.1

39. 3,5-cyclic-nucleotide phosphodiesterase
   H2O + Cyclic diguanosine monophosphate => H+ + 5-Phosphoguanylyl(3->5)guanosine  (cytosol)
   Genes: WP_061923997.1 or WP_061926254.1 or WP_061926277.1 or WP_083440123.1 or WP_083440224.1

40. Glucuronate isomerase (D-glucuronate), EC 5.3.1.12
   D-Glucuronate <=> D-Fructuronate  (cytosol)
   Genes: WP_061922351.1

41. Mannonate oxidoreductase, EC 1.1.1.57
   D-Mannonate + NAD+ <=> D-Fructuronate + H+ + NADH  (cytosol)
   Genes: WP_083440058.1

42. Glucuronate isomerase (D-galacturonate), EC 5.3.1.12
   D-Galacturonate <=> D-Tagaturonate  (cytosol)
   Genes: WP_061922351.1

43. Tagaturonate reductase, EC 1.1.1.58
   D-Altronate + NAD+ <=> H+ + NADH + D-Tagaturonate  (cytosol)

44. Hexokinase (D-fructose:ATP), EC 2.7.1.4
   ATP + D-Fructose => ADP + D-Fructose 6-phosphate + H+  (cytosol)
   Genes: WP_061926886.1

45. Mannose-6-phosphate isomerase, EC 5.3.1.8
   D-Mannose 6-phosphate <=> D-Fructose 6-phosphate  (cytosol)
   Genes: WP_061927938.1

46. Hydroxypyruvate reductase (NADH), EC 1.1.1.81
   H+ + Hydroxypyruvate + NADH => (R)-Glycerate + NAD+  (cytosol)
   Genes: WP_061924213.1 or WP_061925615.1

47. Ketoinositol reductase
   Myo-Inositol + NADP+ <=> H+ + NADPH + 2-Inosose  (cytosol)

48. B-galactosidase, EC 3.2.1.23
   H2O + Lactose => D-Galactose + D-Glucose  (cytosol)
   Genes: WP_083440239.1

49. Galactokinase, EC 2.7.1.6
   ATP + D-Galactose <=> ADP + Alpha-D-Galactose 1-phosphate + H+  (cytosol)

50. Lactaldehyde dehydrogenase, EC 1.2.1.22
   H2O + L-Lactaldehyde + NAD+ => 2 H+ + L-Lactate + NADH  (cytosol)
   Genes: WP_061923026.1 or WP_061926527.1 or WP_061926637.1

51. Methylmalonyl-CoA mutase
   Succinyl-CoA => (S)-Methylmalonyl-CoA  (cytosol)
   Genes: WP_061923359.1

52. Methylmalonyl-CoA decarboxylase, EC 4.1.1.9
   H+ + (S)-Methylmalonyl-CoA => CO2 + Propanoyl-CoA  (cytosol)

53. Methylmalonyl-CoA epimerase, EC 5.1.99.1
   (R)-Methylmalonyl-CoA <=> (S)-Methylmalonyl-CoA  (cytosol)
   Genes: WP_061921595.1 or WP_061923349.1

54. Methylmalonyl-CoA mutase, EC 5.4.99.2
   Succinyl-CoA => (R)-Methylmalonyl-CoA  (cytosol)
   Genes: WP_061923359.1

55. D-mannonate hydrolyase, EC 4.2.1.8
   D-Mannonate => 2-Dehydro-3-deoxy-D-gluconate + H2O  (cytosol)

56. 2-oxopent-4-enoate hydratase, EC 4.2.1.80
   H2O + 2-Oxopent-4-enoate => 4-Hydroxy-2-oxopentanoate  (cytosol)
   Genes: WP_061922312.1

57. Phosphoglycolate phosphatase, EC 3.1.3.18
   2-Phosphoglycolate + H2O => Glycolate + Phosphate  (cytosol)
   Genes: WP_061925249.1 or WP_061926000.1

58. Glycolate oxidase
   Glycolate + Menaquinone 8 => Glyoxylate + Menaquinol 8  (cytosol)

59. Phosphomannomutase, EC 5.4.2.8
   D-Mannose 1-phosphate <=> D-Mannose 6-phosphate  (cytosol)
   Genes: WP_061927190.1

60. Taurine dioxygenase, EC 1.14.11.17
   2-Oxoglutarate + O2 + Taurine => Aminoacetaldehyde + CO2 + H+ + Sulfite + Succinate  (cytosol)
   Genes: WP_061923283.1

61. Alpha,alpha-trehalose-phosphate synthase (UDP-forming), EC 2.4.1.15
   D-Glucose 6-phosphate + UDPglucose => H+ + Alpha,alpha'-Trehalose 6-phosphate + UDP  (cytosol)
   Genes: WP_061923239.1

62. Trehalose-phosphatase, EC 3.1.3.12
   H2O + Alpha,alpha'-Trehalose 6-phosphate => Phosphate + Trehalose  (cytosol)
   Genes: WP_061923233.1 or WP_061923239.1

63. Alpha,alpha-trehalase, EC 3.2.1.28
   H2O + Trehalose => 2 D-Glucose  (cytosol)

64. Alpha,alpha-trehalase (periplasm), EC 3.2.1.28
   H2O + Trehalose => 2 D-Glucose  (periplasm)

65. UDPglucose 4-epimerase, EC 5.1.3.2
   UDPglucose <=> UDPgalactose  (cytosol)
   Genes: WP_061921653.1 or WP_061925711.1

66. Formyl-CoA Transferase, EC 2.8.3.16
   Formyl-CoA + Oxalate <=> Formate + Oxalyl-CoA  (cytosol)
   Genes: WP_061926689.1 or WP_061926785.1

67. Oxalyl-CoA decarboxylase, EC 4.1.1.8
   H+ + Oxalyl-CoA => CO2 + Formyl-CoA  (cytosol)

Genes: WP_061923480.1, WP_061922378.1, WP_061927997.1, WP_061923026.1, WP_061926220.1, WP_061926527.1, WP_061926637.1, WP_061926674.1, WP_061922348.1, WP_061928072.1, WP_061924577.1, WP_061923997.1, WP_061926254.1, WP_061926277.1, WP_083440123.1, WP_083440224.1, WP_061922324.1, WP_061922289.1, WP_061926689.1, WP_061926785.1, WP_061923057.1, WP_061926159.1, WP_061922351.1, WP_061926886.1, WP_061924213.1, WP_061925615.1, WP_083440239.1, WP_061927938.1, WP_083440058.1, WP_061921807.1, WP_061921595.1, WP_061923349.1, WP_061923359.1, WP_061922312.1, WP_061923020.1, WP_061923353.1, WP_061925932.1, WP_061925249.1, WP_061926000.1, WP_061927190.1, WP_061926200.1, WP_061923283.1, WP_061923233.1, WP_061923239.1, WP_061921653.1, WP_061925711.1

Subsystem: Alternate Carbon Metabolism